Protein homeostasis > protein quality control > ER Quality Control (ERQC) machinery
Carpinus fangiana, MapMan bin assignment (PLAZA 5.0)

Identifier: 19.1.1
Parent bin: Protein homeostasis > protein quality control
Child terms with annotated genes: Protein homeostasis > protein quality control > ER Quality Control (ERQC) machinery > calnexin/calreticulin chaperone system (8); Protein homeostasis > protein quality control > ER Quality Control (ERQC) machinery > BiP chaperone system (8)

Protein homeostasis > protein quality control > ER Quality Control (ERQC) machinery > calnexin/calreticulin chaperone system (8):
- Cfa019072
- Cfa018693
- Cfa024915
- Cfa008397
- Cfa024031
- Cfa006243
- Cfa009472
- Cfa005504

Protein homeostasis > protein quality control > ER Quality Control (ERQC) machinery > BiP chaperone system (8):
Cfa002065 Cfa005825 Cfa013072 Cfa014184 Cfa017174 Cfa017534 Cfa026011 Cfa027363
